Styk1
Organism: Mus musculus (translated from human by orthology)
Evidence: text mining, prediction, high-throughput screens or automatic expansion of pathway diagrams; not curated as such by hand
Identifier: Q6J9G1
Protein name: Tyrosine-protein kinase STYK1

Text-mined or predicted regulation:
- Transcription factors without a cited paper, each regulates transcription of Styk1: Cebpa, Ets1, Gata2, Spi1, Stat1, Tal1, Tp53 [PAZAR, DoRothEA confidence D]; Ctcf [ENCODE-proximal, PAZAR, DoRothEA confidence D]; Foxa1 [ARACNe-GTEx, PAZAR, DoRothEA confidence D]; Mafk [ENCODE-proximal]